Organism: Fragaria vesca

Inferred computationally, by protein orthology, from the curated rice pathway; names of forms and residue numbers follow that pathway's proteins.

Steps (the source gives no order):

1. indole-3-acetyl-ala+H2O->indole-3-acetate+L-alanine
indole-3-acetyl-ala + H2O → IAA + L-Ala
Takes place in: cytosol
Enzyme or catalyst: IAA-amino acid hydrolase, hydrolase activity, acting on carbon-nitrogen (but not peptide) bonds, in linear amides (EC 3.5.1)
Where:
  indole-3-acetyl-ala = N-(indole-3-acetyl)-L-alanine
  IAA = indole-3-acetic acid
  L-Ala = L-alanine zwitterion
  IAA-amino acid hydrolase = any of Homologues of IAA-amino acid hydrolase ILR1-like 1, Homologues of IAA-amino acid hydrolase ILR1-like 3, Homologues of IAA-amino acid hydrolase ILR1-like 6
  Homologues of IAA-amino acid hydrolase ILR1-like 1 = any of mrna23127.1-v1.0-hybrid, mrna11364.1-v1.0-hybrid
  Homologues of IAA-amino acid hydrolase ILR1-like 3 = any of mrna15612.1-v1.0-hybrid, mrna15613.1-v1.0-hybrid, mrna15615.1-v1.0-hybrid
  Homologues of IAA-amino acid hydrolase ILR1-like 6 = any of mrna00715.1-v1.0-hybrid, mrna11194.1-v1.0-hybrid

2. indole-3-acetyl-leu+H2O->indole-3-acetate+L-leucine
indole-3-acetyl-leu + H2O → L-Leu + IAA
Takes place in: cytosol
Where:
  indole-3-acetyl-leu = N-(indole-3-acetyl)-L-leucine
  L-Leu = L-leucine zwitterion

Participating genes (7): mrna00715.1-v1.0-hybrid, mrna11194.1-v1.0-hybrid, mrna11364.1-v1.0-hybrid, mrna15612.1-v1.0-hybrid, mrna15613.1-v1.0-hybrid, mrna15615.1-v1.0-hybrid, mrna23127.1-v1.0-hybrid

Pathway: IAA biosynthesis II
Plant Reactome R-FVE-1119580; GO: indoleacetic acid conjugate metabolic process (GO:0033473)

Parent pathway: Hormone signaling, transport, and metabolism